MapMan bin: RNA processing > organelle machinery > pre-mRNA splicing > plastidial RNA splicing > group-II intron splicing > splicing factor (mTERF4)
Species: Setaria viridis
Database: MapMan bin assignment (PLAZA 5.0)
Identifier: 16.11.4.1.1.6
Parent bin: RNA processing > organelle machinery > pre-mRNA splicing > plastidial RNA splicing > group-II intron splicing

Genes assigned to this bin (1):
- LOC117846807 (transcription termination factor MTERF4, chloroplastic)
